Complex: Predicted complex MRFAP1-MRFAP1L1
Organism: Homo sapiens
Complex Portal accession: CPX-12715

Components:
- MRFAP1L1 (MORF4 family-associated protein 1-like 1, UniProt Q96HT8)
- MRFAP1 (MORF4 family-associated protein 1, UniProt Q9Y605)

hu.MAP: huMAP3_01333.1
Evidence: machine learning method evidence used in automatic assertion (ECO:0008004)